flavin biosynthesis I (bacteria and plants)

Organism: Glycine max
Source: SoyCyc table of 20230103 (computationally predicted pathway/genome database)

Identifier: RIBOSYN2-PWY
Synonyms: riboflavin, FMN and FAD biosynthesis; vitamin B2 biosynthesis
Pathway class: Flavin Biosynthesis
Evidence in the reference record: experimental

Summary (from the reference record of this pathway):
General background: Riboflavin (vitamin B2) is produced exclusively in microorganisms and plants and has to be taken up by humans through their diet. In addition, a large amount of riboflavin is manufactured biotechnically to satisfy the need for this vitamin in human and animal nutrition and as a food colorant [PMID 16010344]. Riboflavin is the precursor for the flavocoenzymes FMN and FAD which constitute essential cofactors in crucial life processes in all organisms such as electron transport, photosynthesis, fatty acid oxidation and vitamin metabolism [PMID 16183635]. About the pathway: The biosynthesis of riboflavin is fed by two branches and is built from one molecule of GTP and two molecules of ribulose 5-phosphate. The first committed step in the pathway is catalyzed by GTP cyclohydrolase II which is a bifunctional enzyme also expressing 3,4-dihydroxy-2-butanone 4-phosphate synthase activity. Therefore the enzyme catalyzes the first steps in both branches, i.e. the formation of the pyrimidine and of the carbohydrate from GTP and ribulose-5-phosphate, respectively [PMID 7642114] [PMID 10783978]. The deamination of the reaction product 2,5-diamino-6-ribosylamino-4(3H)-pyrimidinone 5'-phosphate to form 5-amino-6-ribosylamino-2,4(1H,3H)-pyrimidinedione 5'-phosphate is carried out by diaminohydroxyphosphoribosylaminopyrimidine deaminase which activity has been demonstrated in Arabidopsis thaliana [PMID 15208317]. The further metabolization to 5-amino-6-ribitylamino-2,4(1H,3H)-pyrimidinedione occurs by the consecutive action of a reductase and a phosphatase which both have not yet been identified in Arabidopsis. The condensation of that pyrimidine derivative with 3,4-dihydroxy-2-butanone-4-phosphate (from the ribulose 5-phosphate branch) to afford 6,7-dimethyl-8-ribityllumazine is carried out by 6,7-dimethyl-8-ribityllumazine (DMRL) synthase [PMID 10419541], an enzyme with a complex structure of 60 identical 16.5-kDa subunits [PMID 10595538]. The following dismutation of 6,7-dimethyl-8-ribityllumazine to form riboflavin is catalyzed by riboflavin synthase. The dismutation side-product 5-amino-6-ribitylamino-2,4(1H,3H)-pyrimidinedione is than recycled and fed back to the riboflavin biosynthetic route [PMID 15927885]. Beyond the scope of riboflavin biosynthesis the formation of the flavocoenzymes FMN and FAD is catalyzed by two phosphotransferases, i.e. riboflavin kinase and FMN adenylyltransferase, respectively. The former enzyme has been identified and characterized in Arabidopsis actually demonstrating the bifunctional nature of the enzyme as riboflavin synthase/FMN hydrolase [PMID 16183635].

Reactions in order:
1. 4 H2O + GTP => 3 H+ + 2 phosphate + 2,5-diamino-6-(5-phospho-D-ribosylamino)pyrimidin-4(3H)-one + formate (EC 3.5.4.25; GTP-CYCLOHYDRO-II-RXN)
   enzyme: GTP cyclohydrolase II, encoded by Glyma.08G132700, Glyma.08G177300, Glyma.08G070400, Glyma.15G055700, Glyma.15G041600, Glyma.13G332633, Glyma.13G332567, Glyma.05G175500
2. H+ + H2O + 2,5-diamino-6-(5-phospho-D-ribosylamino)pyrimidin-4(3H)-one => 5-amino-6-(5-phospho-D-ribosylamino)uracil + ammonium (EC 3.5.4.26; RIBOFLAVINSYNDEAM-RXN)
   enzyme: diaminohydroxyphosphoribosylaminopyrimidine deaminase, encoded by Glyma.07G071800, Glyma.03G010700
3. 5-amino-6-(5-phospho-D-ribosylamino)uracil + NADPH + H+ => 5-amino-6-(5-phospho-D-ribitylamino)uracil + NADP+ (EC 1.1.1.193; RIBOFLAVINSYNREDUC-RXN)
   enzyme: 5-amino-6-(5-phosphoribosylamino)uracil reductase, encoded by Glyma.09G249800, Glyma.18G242600
4. 5-amino-6-(5-phospho-D-ribitylamino)uracil + H2O => 5-amino-6-(D-ribitylamino)uracil + phosphate (EC 3.1.3.104; RIBOPHOSPHAT-RXN)
   enzyme: 5-amino-6-(5-phospho-D-ribitylamino)uracil phosphatase, encoded by Glyma.10G248900, Glyma.08G014400, Glyma.11G235500, Glyma.05G207700, Glyma.18G021400
5. D-ribulose 5-phosphate => H+ + formate + 1-deoxy-L-glycero-tetrulose 4-phosphate (EC 4.1.99.12; DIOHBUTANONEPSYN-RXN)
   enzyme: 3,4-dihydroxy-2-butanone-4-phosphate synthase, encoded by Glyma.08G132700, Glyma.08G177300, Glyma.15G055700, Glyma.05G175500
6. 5-amino-6-(D-ribitylamino)uracil + 1-deoxy-L-glycero-tetrulose 4-phosphate => H+ + 6,7-dimethyl-8-(1-D-ribityl)lumazine + phosphate + 2 H2O (EC 2.5.1.78; LUMAZINESYN-RXN)
   enzyme: 6,7-dimethyl-8-ribityllumazine synthase, encoded by Glyma.08G087500
   follows step 4
7. H+ + 2 6,7-dimethyl-8-(1-D-ribityl)lumazine => 5-amino-6-(D-ribitylamino)uracil + riboflavin (EC 2.5.1.9; RIBOFLAVIN-SYN-RXN)
   enzyme: riboflavin synthase, encoded by Glyma.12G112900
8. ATP + riboflavin => FMN + ADP + H+ (EC 2.7.1.26; RIBOFLAVINKIN-RXN)
   enzyme: riboflavin kinase, encoded by Glyma.12G210300, Glyma.08G058800, Glyma.07G190300, Glyma.13G291000, Glyma.06G174200, Glyma.03G230900
9. FMN + ATP + H+ <=> FAD + diphosphate (EC 2.7.7.2; FADSYN-RXN)
   enzyme: FMN adenylyltransferase, encoded by Glyma.20G102800, Glyma.10G286400, Glyma.03G184200, Glyma.19G184800

Genes (29): Glyma.08G132700, Glyma.08G177300, Glyma.08G070400, Glyma.15G055700, Glyma.15G041600, Glyma.13G332633, Glyma.13G332567, Glyma.05G175500, Glyma.07G071800, Glyma.03G010700, Glyma.09G249800, Glyma.18G242600, Glyma.10G248900, Glyma.08G014400, Glyma.11G235500, Glyma.05G207700, Glyma.18G021400, Glyma.08G087500, Glyma.12G112900, Glyma.12G210300, Glyma.08G058800, Glyma.07G190300, Glyma.13G291000, Glyma.06G174200, Glyma.03G230900, Glyma.20G102800, Glyma.10G286400, Glyma.03G184200, Glyma.19G184800
